# Protein biosynthesis > ribosome biogenesis > small ribosomal subunit (SSU)

Organism: Sorghum bicolor
Source: MapMan bin assignment (PLAZA 5.0)

Protein biosynthesis > ribosome biogenesis > small ribosomal subunit (SSU) > SSU proteome (92):
- LOC8081205 (40S ribosomal protein S2-3)
- LOC8086305 (ubiquitin-40S ribosomal protein S27a)
- LOC8081246 (40S ribosomal protein S15)
- LOC8069325 (40S ribosomal protein S14)
- LOC8085945 (40S ribosomal protein S27)
- LOC8080919 (ubiquitin-40S ribosomal protein S27a)
- Sobic.010G150575
- LOC8083730 (40S ribosomal protein S7)
- LOC8080429 (40S ribosomal protein S15a-5)
- LOC8085785 (40S ribosomal protein S8)
- LOC8063421 (40S ribosomal protein S7)
- LOC8084662 (40S ribosomal protein S30)
- LOC8060638 (40S ribosomal protein S3a)
- LOC8063282 (40S ribosomal protein S9-2)
- LOC8066103 (40S ribosomal protein S13)
- LOC8072336 (40S ribosomal protein S11)
- LOC8077422 (40S ribosomal protein S15)
- LOC8079649 (40S ribosomal protein S4)
- LOC8063511 (40S ribosomal protein S9-2)
- LOC8068608 (40S ribosomal protein S8)
- Sobic.002G364301
- LOC8069811 (40S ribosomal protein S24-1)
- LOC8076707 (40S ribosomal protein S24-1)
- LOC8083795 (40S ribosomal protein S12)
- LOC8085434 (40S ribosomal protein S23)
- LOC8084522 (40S ribosomal protein S27)
- LOC110437148 (40S ribosomal protein S15a-1)
- LOC8075349 (40S ribosomal protein S4)
- LOC8079477 (40S ribosomal protein S15a-1)
- Sobic.001G431400
- LOC8068033 (guanine nucleotide-binding protein subunit beta-like protein A)
- LOC8069075 (40S ribosomal protein S20)
- LOC110432396 (40S ribosomal protein S6)
- LOC8066106 (40S ribosomal protein S13)
- LOC8077134 (40S ribosomal protein S12)
- LOC8062716 (40S ribosomal protein S4)
- LOC8081204 (40S ribosomal protein S2-3)
- LOC8080090 (40S ribosomal protein S15)
- LOC8057471 (40S ribosomal protein S14)
- LOC8063065 (guanine nucleotide-binding protein subunit beta-like protein A)
- LOC8077316 (40S ribosomal protein S17-3)
- LOC8069647 (40S ribosomal protein S3-3)
- LOC8078455 (40S ribosomal protein S12)
- LOC8082666 (40S ribosomal protein S21)
- LOC8071307 (40S ribosomal protein S16)
- LOC8074109 (40S ribosomal protein S10-1)
- LOC8057070 (40S ribosomal protein S26)
- LOC8067105 (ubiquitin-40S ribosomal protein S27a-1)
- LOC8057378 (40S ribosomal protein S23)
- Sobic.002G364600
- LOC110437563 (40S ribosomal protein S7)
- LOC8063507 (40S ribosomal protein S9-2)
- LOC8057851 (40S ribosomal protein S19)
- LOC8078846 (40S ribosomal protein S20-2)
- LOC8074001 (40S ribosomal protein S10-1)
- LOC110431762 (40S ribosomal protein S28)
- LOC8076999 (40S ribosomal protein S26)
- LOC8082135 (40S ribosomal protein S28)
- LOC8058398 (40S ribosomal protein S14)
- LOC8067195 (40S ribosomal protein S29)
- LOC8085549 (40S ribosomal protein S24-1)
- LOC8055671 (40S ribosomal protein S13-1)
- LOC8075895 (40S ribosomal protein S11)
- LOC8059678 (40S ribosomal protein S11)
- Sobic.004G145801
- LOC110433540 (40S ribosomal protein S5)
- LOC8078426 (40S ribosomal protein S2-3)
- LOC8079144 (40S ribosomal protein S29)
- LOC110435690 (40S ribosomal protein SA-like)
- LOC8064079 (40S ribosomal protein S6)
- Sobic.001G344450
- LOC110431988 (40S ribosomal protein S3a-like)
- LOC8076165 (40S ribosomal protein S30)
- LOC8083955 (40S ribosomal protein S29)
- LOC8057717 (40S ribosomal protein S25-4)
- LOC8068750 (40S ribosomal protein S16)
- Sobic.009G127700
- LOC110432983 (40S ribosomal protein Sa-2-like)
- LOC8082383 (40S ribosomal protein S25-4)
- LOC8079175 (40S ribosomal protein S3-3)
- LOC8079191 (40S ribosomal protein Sa-2)
- Sobic.001G355400
- LOC8060758 (40S ribosomal protein S15)
- LOC8060714 (40S ribosomal protein S18)
- LOC8060639 (40S ribosomal protein S3a)
- LOC8072558 (40S ribosomal protein S23)
- LOC8061179 (40S ribosomal protein S18)
- LOC8060477 (40S ribosomal protein S27)
- LOC8083294 (40S ribosomal protein S14)
- LOC8082384 (40S ribosomal protein S25-2)
- LOC8062964 (40S ribosomal protein S21)
- LOC110431633 (40S ribosomal protein S19)

Protein biosynthesis > ribosome biogenesis > small ribosomal subunit (SSU) > SSU processome (37):
- LOC110437405 (protein SLOW WALKER 1)
- LOC8054505 (U3 small nucleolar RNA-associated protein 6 homolog)
- LOC8055271 (probable U3 small nucleolar RNA-associated protein 11)
- LOC8057928 (adenylate kinase isoenzyme 6 homolog)
- LOC8058405 (U3 small nucleolar RNA-associated protein 21 homolog)
- LOC8059589 (probable U3 small nucleolar RNA-associated protein 7)
- LOC8059937 (U3 small nucleolar RNA-associated protein 4)
- LOC8061393 (DDB1- and CUL4-associated factor 13)
- LOC8061490 (U3 small nucleolar ribonucleoprotein protein IMP3)
- LOC8062216 (U3 snoRNP-associated protein-like YAOH)
- LOC8063685 (rRNA biogenesis protein RRP5)
- LOC8064527 (nucleolar protein 14)
- LOC8065136 (U3 small nucleolar ribonucleoprotein protein IMP4)
- LOC8065620 (U3 small nucleolar RNA-associated protein 18 homolog)
- LOC8065621 (U3 small nucleolar RNA-associated protein 18 homolog)
- LOC8066379 (probable U3 small nucleolar RNA-associated protein 7)
- LOC8067854 (U3 small nucleolar ribonucleoprotein protein IMP4)
- LOC8070276 (U3 small nucleolar ribonucleoprotein protein IMP3)
- LOC8070913 (U3 small nucleolar ribonucleoprotein protein MPP10)
- LOC8071089 (transducin beta-like protein 3)
- LOC8071739 (ribosomal RNA-processing protein 7)
- LOC8073495 (nucleolar protein 6)
- LOC8073903 (serine/threonine-protein kinase rio2)
- LOC8075108 (uncharacterized protein At3g06530)
- LOC8076476 (bystin)
- LOC8077396 (serine/threonine-protein kinase rio2)
- LOC8077546 (DDB1- and CUL4-associated factor 13)
- LOC8078766 (U3 small nucleolar RNA-associated protein 18 homolog)
- LOC8079375 (DEAD-box ATP-dependent RNA helicase 36)
- LOC8079378 (uncharacterized LOC8079378)
- LOC8082379 (RNA-binding protein pno1)
- LOC8082596 (protein LTV1 homolog)
- LOC8082990 (periodic tryptophan protein 2 homolog)
- LOC8083005 (U3 small nucleolar ribonucleoprotein protein MPP10)
- LOC8083648 (U3 small nucleolar RNA-associated protein 14)
- LOC8085468 (WD repeat-containing protein 3)
- Sobic.006G193300

Identifier: 17.1.3
Parent bin: Protein biosynthesis > ribosome biogenesis
Child terms with annotated genes: Protein biosynthesis > ribosome biogenesis > small ribosomal subunit (SSU) > SSU proteome (92); Protein biosynthesis > ribosome biogenesis > small ribosomal subunit (SSU) > SSU processome (37)
